Organism: Dyadobacter soli. Proteins placed by automatic annotation (unreviewed entries).

Sub-pathway: XMP from IMP
Step 1 of 1: IMP dehydrogenase (EC 1.1.1.205). Genes: guaB (SAMN04487996_109266, A0A1G7JE73)
  IMP + NAD(+) + H2O = XMP + NADH + H(+) [RHEA:11708]

Pathway: XMP biosynthesis via de novo pathway (purine metabolism) in Dyadobacter soli.
